Synthesis of DNA

Organism: Oryza glaberrima
Source: Plant Reactome R-OGL-9675868; GO: DNA replication (GO:0006260)

Inferred computationally, by protein orthology, from the curated rice pathway; names of forms and residue numbers follow that pathway's proteins.

Part of: S phase
Sub-pathways:
- DNA replication Initiation (followed by: DNA strand Elongation)
- DNA strand Elongation (followed by: Maturation)
- Maturation

Participating genes (sub-pathways included) (25): LOC127753908, LOC127754501, LOC127755292, LOC127756605, LOC127756695, LOC127757496, LOC127758218, LOC127763030, LOC127764996, LOC127765595, LOC127767051, LOC127771083, LOC127772602, LOC127772762, LOC127772952, LOC127773412, LOC127778027, LOC127779265, LOC127782439, LOC127783905, ORGLA01G0324300, ORGLA02G0297900, ORGLA02G0316700, ORGLA05G0008600, ORGLA05G0163000